Organism: Hevea brasiliensis. Proteins placed by automatic annotation (unreviewed entries).

Member: cytochrome-c oxidase (EC 7.1.1.9). Genes: coxI (O79346), cox1 (W6JNH1)
  4 Fe(II)-[cytochrome c] + O2 + 8 H(+)(in) = 4 Fe(III)-[cytochrome c] + 2 H2O + 4 H(+)(out) [RHEA:11436]

Pathway: oxidative phosphorylation (energy metabolism) in Hevea brasiliensis.
